Gut microbiome atlas model msp_1607c: Porphyrin and chlorophyll metabolism
Organism: unclassified Olsenella (metagenomic species pangenome msp_1607c)
7 reactions.
The model file names no subsystems; reactions are grouped by the subsystem or pathway that their identifiers have in BiGG, VMH, KEGG or MetaCyc, so a group may be only a fragment of its pathway.

1. 5-Aminolevulinate hydro-lyase(adding 5-aminolevulinate and, EC 4.2.1.24
   2 5-Aminolevulinate -> 2 H2O + H+ + Porphobilinogen  (cytosol)

2. Porphobilinogen ammonia-lyase (polymerizing), EC 2.5.1.61, 4.3.1.8
   H2O + 4 Porphobilinogen -> 4 NH3 + Hydroxymethylbilane  (cytosol)

3. Hydroxymethylbilane hydro-lyase(cyclizing), EC 4.2.1.75
   Hydroxymethylbilane <-> H2O + UroporphyrinogenIII  (cytosol)

4. Protoporphyrin ferro-lyase, EC 4.99.1.1
   Protoporphyrin + Fe2+ -> Heme + 2 H+  (cytosol)

5. alpha-ribazole 5-phosphate phosphatase, EC 3.1.3.73
   H2O + alpha-Ribazole 5'-phosphate -> Phosphate + H+ + alpha-Ribazole  (cytosol)

6. coproporphyrinogen-III:S-adenosyl-L-methionine, EC 1.3.99.22
   2 S-Adenosyl-L-methionine + CoproporphyrinogenIII <-> 2 CO2 + 2 L-Methionine + ProtoporphyrinogenIX + 2 5'-Deoxyadenosine  (cytosol)

7. L-Glutamate:tRNA(Glu) ligase (AMP-forming), EC 6.1.1.17, 6.1.1.24
   ATP + L-Glutamate + H+ + tRNA-Glu -> PPi + AMP + L-Glutamyl-tRNA-Glu  (cytosol)